One subsystem of Path2Models BMID000000140997, a genome-scale metabolic model of Accumulibacter phosphatis (strain UW-1): 4 reactions and 7 genes.
The model assigns no subsystems; reactions are grouped by the KEGG pathway of their KEGG reaction, so a group may be only a fragment of its pathway. Arrows are two-way because the pipeline did not curate directions.

- 2,4-Diamino-6-nitrotoluene <=> 2,4-Diamino-6-hydroxylaminotoluene in the intracellular. R08034 (EC 1.12.7.2, 1.12.99.6, 1.2.7.1, 1.2.7.4, 1.2.99.2, 2.1.1.245), encoded by CAP2UW1_2510 or CAP2UW1_2511 or CAP2UW1_2512 or CAP2UW1_2286 or CAP2UW1_2294. KEGG R08034.
- H2O + 2-hydroxylamino-4,6-dinitrotoluene + 2 NAD(+) <=> 2 H(+) + 2 NADH(2-) + 2,4,6-trinitrotoluene in the intracellular. R08042 (EC 1.-.-.-), encoded by CAP2UW1_2492 or CAP2UW1_3100. KEGG R08042.
- 2 H(+) + 2 NADH(2-) + 2,4,6-trinitrotoluene <=> 4-hydroxylamino-2,6-dinitrotoluene + H2O + 2 NAD(+) in the intracellular. R08017 (EC 1.-.-.-), encoded by CAP2UW1_2492 or CAP2UW1_3100. KEGG R08017.
- 2 H(+) + 2,4,6-trinitrotoluene + 2 NADPH <=> 4-hydroxylamino-2,6-dinitrotoluene + H2O + 2 NADP(+) in the intracellular. R08014 (EC 1.-.-.-, 1.7.1.-), encoded by CAP2UW1_2492 or CAP2UW1_3100. KEGG R08014.

Subsystem: Nitrotoluene degradation